XMP biosynthesis via de novo pathway in Phocaeicola massiliensis B84634 = Timone 84634 = DSM 17679 = JCM 13223

Class: Purine metabolism. Proteins placed by automatic annotation (unreviewed entries).

Sub-pathway: XMP from IMP
Step 1 of 1: IMP dehydrogenase (EC 1.1.1.205). Genes: guaB (HMPREF1534_02392, U6RCP8)
  IMP + NAD(+) + H2O = XMP + NADH + H(+) [RHEA:11708]
